# Riboflavin metabolism - Brevundimonas staleyi
KEGG pathway bsta00740
Organism: Brevundimonas staleyi (Prokaryotes > Bacteria > Alphaproteobacteria > Brevundimonas)
Genes are placed on KEGG's reference pathway by orthology. The organism may not use every step.
Class: Metabolism > Metabolism of cofactors and vitamins

## Riboflavin biosynthesis, plants and bacteria, GTP => riboflavin/FMN/FAD (module M00125, partly present)
1. GTP => 2,5-Diamino-6-(5-phospho-D-ribosylamino)pyrimidin-4(3H)-one. GTP + 4 H2O <=> Formate + 2,5-Diamino-6-(5-phospho-D-ribosylamino)pyrimidin-4(3H)-one + 2 Orthophosphate (R00425, EC 3.5.4.25). Catalysed by 3,4-dihydroxy 2-butanone 4-phosphate synthase / GTP cyclohydrolase II: ribB (ACETK8_10340).
2. 2,5-Diamino-6-(5-phospho-D-ribosylamino)pyrimidin-4(3H)-one => 5-Amino-6-(5'-phosphoribosylamino)uracil. 2,5-Diamino-6-(5-phospho-D-ribosylamino)pyrimidin-4(3H)-one + H2O <=> 5-Amino-6-(5'-phosphoribosylamino)uracil + Ammonia (R03459, EC 3.5.4.26). Catalysed by diaminohydroxyphosphoribosylaminopyrimidine deaminase / 5-amino-6-(5-phosphoribosylamino)uracil reductase: ACETK8_01850, ACETK8_10330.
3. 5-Amino-6-(5'-phosphoribosylamino)uracil => 5-Amino-6-(5'-phospho-D-ribitylamino)uracil. 5-Amino-6-(5'-phospho-D-ribitylamino)uracil + NADP+ <=> 5-Amino-6-(5'-phosphoribosylamino)uracil + NADPH + H+ (R03458, EC 1.1.1.193). Catalysed by diaminohydroxyphosphoribosylaminopyrimidine deaminase / 5-amino-6-(5-phosphoribosylamino)uracil reductase: ACETK8_01850, ACETK8_10330.
4. 5-Amino-6-(5'-phospho-D-ribitylamino)uracil => 5-Amino-6-(1-D-ribitylamino)uracil. Reaction R07280. No gene is listed for this step.
5. New starting compound: D-Ribulose 5-phosphate => L-3,4-Dihydroxybutan-2-one 4-phosphate. D-Ribulose 5-phosphate <=> L-3,4-Dihydroxybutan-2-one 4-phosphate + Formate (R07281, EC 4.1.99.12). Catalysed by 3,4-dihydroxy 2-butanone 4-phosphate synthase / GTP cyclohydrolase II: ribB.
6. 5-Amino-6-(1-D-ribitylamino)uracil + L-3,4-Dihydroxybutan-2-one 4-phosphate => 6,7-Dimethyl-8-(D-ribityl)lumazine. 5-Amino-6-(1-D-ribitylamino)uracil + L-3,4-Dihydroxybutan-2-one 4-phosphate <=> 6,7-Dimethyl-8-(D-ribityl)lumazine + 2 H2O + Orthophosphate (R04457, EC 2.5.1.78). Catalysed by 6,7-dimethyl-8-ribityllumazine synthase: ribH (ACETK8_10345).
7. 6,7-Dimethyl-8-(D-ribityl)lumazine => Riboflavin. 2 6,7-Dimethyl-8-(D-ribityl)lumazine <=> Riboflavin + 5-Amino-6-(1-D-ribitylamino)uracil (R00066, EC 2.5.1.9). Catalysed by riboflavin synthase: ACETK8_10335.
8. Riboflavin => FMN. ATP + Riboflavin <=> ADP + FMN (R00549, EC 2.7.1.26). Catalysed by riboflavin kinase / FMN adenylyltransferase: ACETK8_08785.
9. FMN => FAD. ATP + FMN <=> Diphosphate + FAD (R00161, EC 2.7.7.2). Catalysed by riboflavin kinase / FMN adenylyltransferase: ACETK8_08785.

## Further reactions
FMN => Riboflavin. FMN + H2O <=> Riboflavin + Orthophosphate (R00548, EC 3.1.3.2). Catalysed by acid phosphatase (class A): ACETK8_04210, ACETK8_08170.
Dimethylallyl phosphate + Reduced FMN => Prenylated FMNH2. Dimethylallyl phosphate + Reduced FMN <=> Prenylated FMNH2 + Orthophosphate (R11225, EC 2.5.1.129). Catalysed by flavin prenyltransferase: ACETK8_09235.
